# Carbohydrate metabolism > nucleotide sugar biosynthesis > UDP-L-arabinose biosynthesis > UDP-L-arabinose mutase

Organism: Citrus clementina
Source: MapMan bin assignment (PLAZA 5.0)

Genes assigned to this bin (5):
- Ciclev10013540m.g
- LOC18038017 (UDP-arabinopyranose mutase 1)
- LOC18044267 (probable UDP-arabinopyranose mutase 2)
- LOC18044307 (UDP-arabinopyranose mutase 1)
- LOC18050339 (UDP-arabinopyranose mutase 3)

Identifier: 3.13.7.3
Parent bin: Carbohydrate metabolism > nucleotide sugar biosynthesis > UDP-L-arabinose biosynthesis
